L-phenylalanine degradation in Sordaria macrospora k-hell

Class: Amino-acid degradation. Proteins placed by automatic annotation (unreviewed entries).

Sub-pathway: acetoacetate and fumarate from L-phenylalanine
Step 6 of 6: fumarylacetoacetase (EC 3.7.1.2). Genes: SMAC_03257 (F7VWC9)
  4-fumarylacetoacetate + H2O = acetoacetate + fumarate + H(+) [RHEA:10244]

Not placed at a step:
Other members. Genes: SMAC_00712 (F7VMV7), SMAC_02511 (F7VPT0), SMAC_10120 (F7WCX3)
